MapMan bin: Phytohormone action > signalling peptides > NCRP (non-cysteine-rich-peptide) category > IDL-peptide activity > regulatory phosphatase of receptor kinase (KAPP)
Species: Marchantia polymorpha
Database: MapMan bin assignment (MapMan store resource 538)
Identifier: 11.10.1.5.3
Parent bin: Phytohormone action > signalling peptides > NCRP (non-cysteine-rich-peptide) category > IDL-peptide activity

Genes assigned to this bin (1):
- mapoly0156s0019
